Organism: Carica papaya
Source: MapMan bin assignment (PLAZA 5.0)

Co-repressor (3):
Cpa.g.sc10.139, Cpa.g.sc46.27, Cpa.g.sc48.124

Co-repressor (1):
Cpa.g.sc209.10

Co-repressor (4):
Cpa.g.c34984, Cpa.g.sc1086.3, Cpa.g.sc14.182, Cpa.g.sc40.31

Repressor (4):
Cpa.g.sc12.16, Cpa.g.sc131.73, Cpa.g.sc23.57, Cpa.g.sc7.22

Repressor (2):
Cpa.g.sc3.363, Cpa.g.sc19.173

LEUNIG-SEUSS repressor complex (8):
Cpa.g.c29144.2, Cpa.g.sc107.10, Cpa.g.sc26.90, Cpa.g.sc42.150, Cpa.g.sc494.1, Cpa.g.sc59.128, Cpa.g.sc8.161, Cpa.g.sc91.27

PPD-KIX repressor complex (3):
Cpa.g.sc954.3, Cpa.g.sc46.22, Cpa.g.sc44.119

MapMan bin: RNA biosynthesis > transcriptional regulation > transcriptional repression
Identifier: 15.5.51
Parent bin: RNA biosynthesis > transcriptional regulation
Child terms with annotated genes: RNA biosynthesis > transcriptional regulation > transcriptional repression > transcriptional co-repressor (TPL/TPR) (3); RNA biosynthesis > transcriptional regulation > transcriptional repression > transcriptional co-repressor (ECAP) (1); RNA biosynthesis > transcriptional regulation > transcriptional repression > transcriptional co-repressor (AFP/NINJA) (4); RNA biosynthesis > transcriptional regulation > transcriptional repression > transcriptional repressor (TIE/SPL) (4); RNA biosynthesis > transcriptional regulation > transcriptional repression > transcriptional repressor (NF-X1) (2); RNA biosynthesis > transcriptional regulation > transcriptional repression > LEUNIG-SEUSS repressor complex (8); RNA biosynthesis > transcriptional regulation > transcriptional repression > PPD-KIX repressor complex (3)
